EMBL GEMs Saccharopolyspora spinosa NRRL 18395: Reactions with no subsystem
Organism: Saccharopolyspora spinosa NRRL 18395
17 reactions and 14 genes.

1. Alcohol dehydrogenase (ethanol, NADP), EC 1.1.1.71
   Acetaldehyde + H+ + Nicotinamide adenine dinucleotide phosphate - reduced → Ethanol + Nicotinamide adenine dinucleotide phosphate  (cytosol)
   Genes: WP_044576400.1

2. Alcohol dehydrogenase (propanol), EC 1.1.1.202
   Nicotinamide adenine dinucleotide + 1-Propanol ⇌ H+ + Nicotinamide adenine dinucleotide - reduced + Propanal  (cytosol)
   Genes: WP_010311233.1

3. 3 hydroxyacyl CoA dehydratase  3 hydroxydodecanoyl CoA
   (S)-3-Hydroxydodecanoyl-CoA ⇌ H2O + Trans Dodec 2 enoyl CoA  (cytosol)
   Genes: WP_010305488.1 or WP_010313672.1

4. NAD(P)H-flavin oxidoreductase, EC 1.5.1.39
   Reduced FMN + Nicotinamide adenine dinucleotide phosphate → FMN + H+ + Nicotinamide adenine dinucleotide phosphate - reduced  (cytosol)
   Genes: WP_010307781.1

5. Acetohydroxy acid isomeroreductase, EC 1.1.1.86
   (S)-2-Acetolactate + H+ + Nicotinamide adenine dinucleotide phosphate - reduced → (R)-2,3-Dihydroxy-3-methylbutanoate + Nicotinamide adenine dinucleotide phosphate  (cytosol)
   Genes: WP_010305613.1 or WP_010315146.1

6. 3-ketoacyl-CoA thiolase, EC 2.3.1.9
   3-Oxohexanoyl-CoA + Coenzyme A → Acetyl-CoA + Butanoyl-CoA  (cytosol)
   Genes: WP_010313061.1 or WP_010314963.1

7. Hydroxymethylglutaryl CoA synthase (ir), EC 2.3.3.10
   Acetoacetyl-CoA + Acetyl-CoA + H2O → Coenzyme A + H+ + Hydroxymethylglutaryl CoA  (cytosol)
   Genes: WP_083822270.1

8. 3-ketoacyl-CoA thiolase, EC 2.3.1.9
   3-Oxooctanoyl-CoA + Coenzyme A → Acetyl-CoA + Hexanoyl-CoA (n-C6:0CoA)  (cytosol)
   Genes: WP_010313061.1 or WP_010314963.1

9. 3-ketoacyl-CoA thiolase, EC 2.3.1.9
   3-Oxodecanoyl-CoA + Coenzyme A → Acetyl-CoA + Octanoyl-CoA (n-C8:0CoA)  (cytosol)
   Genes: WP_010313061.1 or WP_010314963.1

10. 3-ketoacyl-CoA thiolase, EC 2.3.1.9
   3-Oxododecanoyl-CoA + Coenzyme A → Acetyl-CoA + Decanoyl-CoA (n-C10:0CoA)  (cytosol)
   Genes: WP_010313061.1 or WP_010314963.1

11. 3-ketoacyl-CoA thiolase, EC 2.3.1.9
   3-Oxotetradecanoyl-CoA + Coenzyme A → Acetyl-CoA + Dodecanoyl-CoA (n-C12:0CoA)  (cytosol)
   Genes: WP_010313061.1 or WP_010314963.1

12. 3-ketoacyl-CoA thiolase, EC 2.3.1.9
   3-Oxohexadecanoyl-CoA + Coenzyme A → Acetyl-CoA + Tetradecanoyl-CoA (n-C14:0CoA)  (cytosol)
   Genes: WP_010313061.1 or WP_010314963.1

13. NADH oxidase, EC 1.6.3.3
   H+ + Nicotinamide adenine dinucleotide - reduced + O2 → Hydrogen peroxide + Nicotinamide adenine dinucleotide  (cytosol)
   Genes: WP_010693282.1 and WP_010697119.1

14. Phosphoglycerate mutase, EC 5.4.2.12
   3-Phospho-D-glycerate ⇌ D-Glycerate 2-phosphate  (cytosol)
   Genes: WP_029535788.1

15. PPGKr, EC 3.1.3.9
   D-Glucose 6-phosphate + H2O → D-Glucose + Phosphate  (cytosol)
   Genes: WP_010695035.1

16. SCYSSL
   2 Reduced glutathione + S-Sulfo-L-cysteine ⇌ L-Cysteine + Oxidized glutathione + H+ + Sulfite  (cytosol)

17. Biomass reaction
   0.000215957 10-Formyltetrahydrofolate + 0.497466 L-Alanine + 0.000215957 S-Adenosyl-L-methionine + 0.286451 L-Arginine + 0.233442 L-Asparagine + 0.233442 L-Aspartate + 52.4155 ATP + 0.00504062 Calcium + 0.00504062 Chloride + 0.000557809 Coenzyme A + 9.68419e-05 Co2+ + 0.129292 CTP + 0.000686609 Cu2+ + 0.0886878 L-Cysteine + 0.0253397 DATP + 0.0261638 DCTP + 0.0261638 DGTP + 0.0253397 DTTP + 0.000215957 Flavin adenine dinucleotide oxidized + 0.00650293 Fe2+ + 0.00756142 Fe3+ + 0.254849 L-Glutamine + 0.254849 L-Glutamate + 0.59329 Glycine + 0.208303 GTP + 47.0666 H2O + 0.0917461 L-Histidine + 0.281354 L-Isoleucine + 0.189029 Potassium + 0.436303 L-Leucine + 0.332324 L-Lysine + 0.148832 L-Methionine + 0.00840103 Magnesium + 0.000215957 5,10-Methylenetetrahydrofolate + 0.000669178 Mn2+ + 9.68419e-05 Menaquinol 8 + 0.00177318 Nicotinamide adenine dinucleotide + 0.000432883 Nicotinamide adenine dinucleotide phosphate + 0.179414 L-Phenylalanine + 0.214074 L-Proline + 0.000215957 Pyridoxal 5'-phosphate + 0.000215957 Riboflavin + 0.208977 L-Serine + 0.004201 Sulfate + 0.000215957 5,6,7,8-Tetrahydrofolate + 0.000215957 Thiamine diphosphate + 0.245675 L-Threonine + 0.0550478 L-Tryptophan + 0.133541 L-Tyrosine + 0.0968419 Undecaprenyl-diphospho-N-acetylmuramoyl-(N-acetylglucosamine)-L-ala-D-glu-meso-2,6-diaminopimeloyl-D-ala-D-ala + 0.139553 UTP + 0.409798 L-Valine + 0.000330231 Zinc → 52.2462 ADP + 52.2462 H+ + 52.242 Phosphate + 0.749462 Diphosphate  (cytosol)